MapMan bin: Cell wall organisation > hemicellulose > xylan
Species: Carica papaya
Database: MapMan bin assignment (PLAZA 5.0)
Identifier: 21.2.2
Parent bin: Cell wall organisation > hemicellulose
Child terms with annotated genes: Cell wall organisation > hemicellulose > xylan > biosynthesis (17); Cell wall organisation > hemicellulose > xylan > modification and degradation (15)

Cell wall organisation > hemicellulose > xylan > biosynthesis (17):
- Cpa.g.sc1.13
- Cpa.g.sc1.221
- Cpa.g.sc13.182
- Cpa.g.sc14.73
- Cpa.g.sc151.46
- Cpa.g.sc16.63
- Cpa.g.sc286.11
- Cpa.g.sc366.2
- Cpa.g.sc37.85
- Cpa.g.sc38.66
- Cpa.g.sc42.120
- Cpa.g.sc48.45
- Cpa.g.sc49.12
- Cpa.g.sc49.61
- Cpa.g.sc5.324
- Cpa.g.sc55.103
- Cpa.g.sc7.258

Cell wall organisation > hemicellulose > xylan > modification and degradation (15):
- Cpa.g.c46053
- Cpa.g.sc11.96
- Cpa.g.sc113.22
- Cpa.g.sc131.63
- Cpa.g.sc160.18
- Cpa.g.sc160.19
- Cpa.g.sc17.103
- Cpa.g.sc19.125
- Cpa.g.sc19.162
- Cpa.g.sc19.164
- Cpa.g.sc19.165
- Cpa.g.sc21.55
- Cpa.g.sc5.227
- Cpa.g.sc5.228
- Cpa.g.sc808.2
